Organism: Methanobrevibacter arboriphilus JCM 13429 = DSM 1125. Proteins placed by automatic annotation (unreviewed entries).

Sub-pathway: 5-amino-1-(5-phospho-D-ribosyl)imidazole from N(2)-formyl-N(1)-(5-phospho-D-ribosyl)glycinamide
Step 1 of 2: phosphoribosylformylglycinamidine synthase (EC 6.3.5.3). Genes: purS (MBBAR_7c00050, A0A1V6N2P9), purL (MBBAR_3c00650, A0A1V6N3Y7)
  N(2)-formyl-N(1)-(5-phospho-beta-D-ribosyl)glycinamide + L-glutamine + ATP + H2O = 2-formamido-N(1)-(5-O-phospho-beta-D-ribosyl)acetamidine + L-glutamate + ADP + phosphate + H(+) [RHEA:17129]
Step 1 of 2: phosphoribosylformylglycinamidine synthase (EC 6.3.5.3); glutaminase (EC 3.5.1.2). Genes: purQ (MBBAR_7c00040, A0A1V6N2L1)
  N(2)-formyl-N(1)-(5-phospho-beta-D-ribosyl)glycinamide + L-glutamine + ATP + H2O = 2-formamido-N(1)-(5-O-phospho-beta-D-ribosyl)acetamidine + L-glutamate + ADP + phosphate + H(+) [RHEA:17129]
  L-glutamine + H2O = L-glutamate + NH4(+) [RHEA:15889]
Step 2 of 2: phosphoribosylformylglycinamidine cyclo-ligase (EC 6.3.3.1). Genes: purM (MBBAR_21c00270, A0A1V6N0T6)
  2-formamido-N(1)-(5-O-phospho-beta-D-ribosyl)acetamidine + ATP = 5-amino-1-(5-phospho-beta-D-ribosyl)imidazole + ADP + phosphate + H(+) [RHEA:23032]

Sub-pathway: 5-amino-1-(5-phospho-D-ribosyl)imidazole-4-carboxylate from 5-amino-1-(5-phospho-D-ribosyl)imidazole (N5-CAIR route)
Step 2 of 2: 5-(carboxyamino)imidazole ribonucleotide mutase (EC 5.4.99.18). Genes: purE (MBBAR_3c00210, A0A1V6N4G1)
  5-carboxyamino-1-(5-phospho-D-ribosyl)imidazole + H(+) = 5-amino-1-(5-phospho-D-ribosyl)imidazole-4-carboxylate [RHEA:13193]

Sub-pathway: 5-amino-1-(5-phospho-D-ribosyl)imidazole-4-carboxamide from 5-amino-1-(5-phospho-D-ribosyl)imidazole-4-carboxylate
Step 1 of 2: phosphoribosylaminoimidazolesuccinocarboxamide synthase (EC 6.3.2.6). Genes: purC (MBBAR_7c00060, A0A1V6N2F5)
  5-amino-1-(5-phospho-D-ribosyl)imidazole-4-carboxylate + L-aspartate + ATP = (2S)-2-[5-amino-1-(5-phospho-beta-D-ribosyl)imidazole-4-carboxamido]succinate + ADP + phosphate + 2 H(+) [RHEA:22628]
Step 2 of 2: adenylosuccinate lyase (EC 4.3.2.2). Genes: purB (MBBAR_1c03130, A0A1V6N5L9)
  (2S)-2-[5-amino-1-(5-phospho-beta-D-ribosyl)imidazole-4-carboxamido]succinate = 5-amino-1-(5-phospho-beta-D-ribosyl)imidazole-4-carboxamide + fumarate [RHEA:23920]
  N(6)-(1,2-dicarboxyethyl)-AMP = fumarate + AMP [RHEA:16853]

Sub-pathway: 5-formamido-1-(5-phospho-D-ribosyl)imidazole-4-carboxamide from 5-amino-1-(5-phospho-D-ribosyl)imidazole-4-carboxamide (formate route)
Step 1 of 1: formate--phosphoribosylaminoimidazolecarboxamide ligase (EC 6.3.4.23). Genes: purP (MBBAR_20c00050, A0A1V6N1E4)
  5-amino-1-(5-phospho-beta-D-ribosyl)imidazole-4-carboxamide + formate + ATP = 5-formamido-1-(5-phospho-D-ribosyl)imidazole-4-carboxamide + ADP + phosphate [RHEA:24836]

Sub-pathway: IMP from 5-formamido-1-(5-phospho-D-ribosyl)imidazole-4-carboxamide
Step 1 of 1: IMP cyclohydrolase (EC 3.5.4.10). Genes: purO (MBBAR_28c00140, A0A1V6N0B4)
  IMP + H2O = 5-formamido-1-(5-phospho-D-ribosyl)imidazole-4-carboxamide [RHEA:18445]

Sub-pathway: N(1)-(5-phospho-D-ribosyl)glycinamide from 5-phospho-alpha-D-ribose 1-diphosphate
Step 1 of 2: amidophosphoribosyltransferase (EC 2.4.2.14). Genes: purF (MBBAR_5c00050, A0A1V6N3F4)
  5-phospho-beta-D-ribosylamine + L-glutamate + diphosphate = 5-phospho-alpha-D-ribose 1-diphosphate + L-glutamine + H2O [RHEA:14905]
Step 2 of 2: phosphoribosylamine--glycine ligase (EC 6.3.4.13). Genes: purD (MBBAR_12c00660, A0A1V6N1N7)
  5-phospho-beta-D-ribosylamine + glycine + ATP = N(1)-(5-phospho-beta-D-ribosyl)glycinamide + ADP + phosphate + H(+) [RHEA:17453]

Pathway: IMP biosynthesis via de novo pathway (purine metabolism) in Methanobrevibacter arboriphilus JCM 13429 = DSM 1125.
